A KEGG organism pathway
Organism: Polaribacter sejongensis (Prokaryotes > Bacteria > Bacteroidota > Polaribacter)
Derived from the reference map by orthology, which does not show that the pathway is active here.

## Genes
* NQP51_07780: M15 family metallopeptidase [K08641; EC 3.4.13.22]
* NQP51_07515: D-alanine--D-alanine ligase [K01921; EC 6.3.2.4]
* alr (NQP51_13470): alanine racemase [K01775; EC 5.1.1.1]
* NQP51_08155: UDP-N-acetylmuramoyl-tripeptide--D-alanyl-D-alanine ligase [K01929; EC 6.3.2.10]
* mraY (NQP51_15840): phospho-N-acetylmuramoyl-pentapeptide-transferase [K01000; EC 2.7.8.13]
* murG (NQP51_15855): undecaprenyldiphospho-muramoylpentapeptide beta-N-acetylglucosaminyltransferase [K02563; EC 2.4.1.227]

Name of this pathway: Vancomycin resistance - Polaribacter sejongensis
KEGG pathway pun01502
Class: Human Diseases > Drug resistance: antimicrobial

Vancomycin (VCM) is a glycopeptide antibiotic agent that inhibits the synthesis of peptidolgycan in the production of bacterial cell walls. It is active in most Gram-positive bacteria and acts by binding to the D-Ala-D-Ala C-terminus of pentapeptide, thus blocking the addition of subunits to the peptidoglycan backbone. The resistance to VCM was first described among enterococci in the late 1980s in Europe. Subsequently, vancomycin-resistant enteococci (VRE) have been observed in many countries. The genes encoding resistance are carried on plasmids that can tranfer themselves from cell to cell and on tranponsons that can jump from plamids to the chromosome. Up to now, at least six resistance operon types are characterized, namely VanA, VanB, VanC, VanD, VanE and VanG. The VanA and VanB operons are detected on plasmids or in the chromosome, whereas the rest are found in the chromosome. In addition, Streptomyces, which is non-pathogenic, non-glycopeptide-producing actinomycete, also shows high-level resistance to VCM. In Streptomyces, novel genes (vanK and vanJ) are characterized with no counterparts found in the resistance clusters of pathogenic bacteria. The expression of vancomycin resistance pathway is induced by the VanS-VanR two component system, and D-Ala-D-Lac or D-Ala-D-Ser dipsipeptides are formed in place of D-Ala-D-Ala dipeptide. Thus, VCM cannot bind to pentadepsipeptide[D-Lac] or pentadepsipeptide[D-Ser]. The D-Ala-D-Lac variation shows high levels of resistance to VCM, especially in VanA type, wheras the D-Ala-D-Ser variation shows low levels of resistance. The modified pepidoglycan can interact with cross-linking enzymes (PBPs), thus cell wall is successfully formed.
